MapMan bin: RNA processing > pre-RNA splicing > spliceosome-associated non-snRNP factor activities > splicing factor (NSR)
Species: Marchantia polymorpha
Database: MapMan bin assignment (MapMan store resource 538)
Identifier: 16.1.4.7
Parent bin: RNA processing > pre-RNA splicing > spliceosome-associated non-snRNP factor activities

Genes assigned to this bin (1):
- mapoly0001s0273
